Pathway: Chagas disease - Enhydra lutris kenyoni (northern sea otter)
KEGG pathway elk05142
Organism: Enhydra lutris kenyoni (northern sea otter) (Eukaryotes > Animals > Mammals > Carnivora)
Projected from a reference pathway through KEGG orthologs, so not all of it need apply to this organism.
Class: Human Diseases > Infectious disease: parasitic

[Interactions and regulation (reference wiring, genes placed by orthology)]
* 111146042 [TLR4] indirectly activates 111161725 [TRIF].
* 111161725 [TRIF] indirectly induces expression of 111156577 [IFNB], 111151516 [CCL5] and 111151532 [CCL2].
* 111142126 [IFNG] activates IFNGR1/111155682 [IFNGR2].
* IFNGR1/111155682 [IFNGR2] indirectly activates 111151537 [NOS2].
* 111152248 [TNF] activates 111159748 [TNFRSF1A].
* 111159748 [TNFRSF1A] indirectly activates 111151537 [NOS2].
* The complex of 111148800 [TLR6] + 111154734 [TLR2] activates MYD88.
* MYD88 activates 111139109 [IRAK1]/111157836 [IRAK4].
* MYD88 indirectly activates 111151537 [NOS2].
* 111139109 [IRAK1]/111157836 [IRAK4] activates 111150027 [TRAF6].
* 111150027 [TRAF6] indirectly activates 111161210 [MAP2K4] and IKBKG/CHUK/111144397 [IKBKB].
* 111150027 [TRAF6] indirectly activates 111142759 [ERK]/111162236 [ERK] and 111152183 [P38] group (111152183 [P38], 111152267 [P38], 111157625 [P38], 111157628 [P38]) by phosphorylation.
* 111161210 [MAP2K4] activates 111144860 [JNK]/111154016 [JNK]/111158897 [JNK] by phosphorylation.
* 111144860 [JNK]/111154016 [JNK]/111158897 [JNK] activates FOS/JUN by phosphorylation.
* FOS/JUN induces expression of 111156577 [IFNB], 111151516 [CCL5], 111151532 [CCL2], 111152248 [TNF], 111150468 [IL12A]/111141150 [IL12B], 111147365 [IL6], 111149115 [IL8] and 111151630 [CCL3]/111151681 [CCL3]/111151720 [CCL3].
* 111152183 [P38] group activates FOS/JUN.
* 111152183 [P38] group indirectly activates 111153735 [PPP2R1] group (111153735 [PPP2R1], 111160772 [PPP2R1], 111144887 [PPP2R2], 111149174 [PPP2R2], 111154409 [PPP2R2], 111156936 [PPP2R2], 111141024 [PPP2C], 111144543 [PPP2C]).
* 111153735 [PPP2R1] group inhibits 111139109 [IRAK1]/111157836 [IRAK4] by dephosphorylation.
* 111142759 [ERK]/111162236 [ERK] activates FOS/JUN.
* IKBKG/CHUK/111144397 [IKBKB] activates 111140276 [NFKBIA] by phosphorylation.
* 111140276 [NFKBIA] dissociates from 111153611 [NFKB1]/111149956 [RELA].
* 111153611 [NFKB1]/111149956 [RELA] activates 111153735 [PPP2R1] group.
* 111153611 [NFKB1]/111149956 [RELA] induces expression of 111158456 [IL1B].
* 111143741 [TLR9] activates MYD88.
* 111151100 [IL10] indirectly inhibits 111151537 [NOS2].
* 111161420 [TGFB1]/111151068 [TGFB2]/111148592 [TGFB3] indirectly inhibits 111151537 [NOS2].
* 111158152 [ACE]/111158167 [ACE] inhibits 111148821 [KNG].
* 111148821 [KNG] activates 111148709 [BDKRB2].
* 111148709 [BDKRB2] activates 111153498 [GNAQ] group (111153498 [GNAQ], 111161857 [GNA11], 111153499 [GNA14], 111161743 [GNA15]).
* 111153498 [GNAQ] group indirectly activates 111141432 [PLCB] group (111141432 [PLCB], 111141620 [PLCB], 111150005 [PLCB], 111162302 [PLCB]).
* GNAI3 group (GNAI3, 111143783 [GNAI], 111155312 [GNAI], 111157367 [GNAO]) indirectly activates 111141432 [PLCB] group.
* 111141312 [GNAS]/111141614 [GNAS]/111142441 [GNAL] indirectly activates 111157054 [ADCY1].
* 111143470 [PIK3R1_2_3] group (111143470 [PIK3R1_2_3], 111143790 [PIK3R1_2_3], 111155224 [PIK3R1_2_3], 111147545 [PIK3CA_B_D], 111154641 [PIK3CA_B_D], 111155003 [PIK3CA_B_D]) activates 111148765 [AKT]/111150885 [AKT]/111161374 [AKT] via Phosphatidylinositol-3,4,5-trisphosphate.
* 111150819 [TNFSF6]/111150909 [TNFSF6] activates 111144883 [TNFRSF6].
* 111144883 [TNFRSF6] activates 111149616 [FADD].
* 111149616 [FADD] activates 111141026 [CASP8].
* 111149616 [FADD] binds 111141134 [CFLAR].
* 111141134 [CFLAR] inhibits 111141026 [CASP8].
* 111159748 [TNFRSF1A] indirectly activates 111149616 [FADD].
* The complex of 111146071 [TGFBR1] + 111158999 [TGFBR2] activates SMAD2 by phosphorylation.
* SMAD2 induces expression of 111145849 [SERPINE1].
* 111144883 [TNFRSF6] indirectly activates 111141026 [CASP8].
* 111141026 [CASP8] indirectly activates 111140276 [NFKBIA].
* 111153611 [NFKB1]/111149956 [RELA] induces expression of IL2.
* 111153823 [CD3D] group (111153823 [CD3D], 111153962 [CD3E], 111153842 [CD3G], 111150748 [CD3Z]) indirectly activates 111141026 [CASP8].

[Genes]
* 111147545: phosphatidylinositol 4,5-bisphosphate 3-kinase catalytic subunit alpha isoform [K00922; EC 2.7.1.153]
* 111154641: phosphatidylinositol 4,5-bisphosphate 3-kinase catalytic subunit delta isoform isoform X1 [K00922; EC 2.7.1.153]
* 111155003: LOW QUALITY PROTEIN: phosphatidylinositol 4,5-bisphosphate 3-kinase catalytic subunit beta isoform [K00922; EC 2.7.1.153]
* 111158152: angiotensin-converting enzyme isoform X1 [K01283; EC 3.4.15.1]
* 111158167: LOW QUALITY PROTEIN: angiotensin-converting enzyme [K01283; EC 3.4.15.1]
* 111149616: FAS-associated death domain protein [K02373]
* 111153611: nuclear factor NF-kappa-B p105 subunit [K02580]
* 111143470: phosphoinositide-3-kinase regulatory subunit alpha/beta/delta [K02649]
* 111143790: phosphoinositide-3-kinase regulatory subunit alpha/beta/delta [K02649]
* 111155224: phosphoinositide-3-kinase regulatory subunit alpha/beta/delta [K02649]
* 111152248: tumor necrosis factor isoform X1 [K03156]
* 111159748: tumor necrosis factor receptor superfamily member 1A [K03158]
* 111150027: TNF receptor-associated factor 6 [K03175; EC 2.3.2.27]
* 111153735: serine/threonine-protein phosphatase 2A 65 kDa regulatory subunit A beta isoform isoform X1 [K03456]
* 111160772: serine/threonine-protein phosphatase 2A 65 kDa regulatory subunit A alpha isoform isoform X1 [K03456]
* 111148821: kininogen-1 isoform X1 [K03898]
* 111148709: bradykinin receptor B2 [K03916]
* 111145849: plasminogen activator inhibitor 1 [K03982]
* 111161841: complement C3 [K03990]
* 111144887: serine/threonine-protein phosphatase 2A 55 kDa regulatory subunit B delta isoform [K04354]
* 111149174: protein phosphatase 2, regulatory subunit B, gamma [K04354]
* 111154409: serine/threonine-protein phosphatase 2A 55 kDa regulatory subunit B alpha isoform isoform X1 [K04354]
* 111156936: serine/threonine-protein phosphatase 2A 55 kDa regulatory subunit B beta isoform isoform X1 [K04354]
* 111142759: mitogen-activated protein kinase 1 [K04371; EC 2.7.11.24]
* 111162236: LOW QUALITY PROTEIN: mitogen-activated protein kinase 3 [K04371; EC 2.7.11.24]
* FOS (111148602): proto-oncogene protein c-fos [K04379]
* 111141024: serine/threonine-protein phosphatase 2A catalytic subunit alpha isoform [K04382; EC 3.1.3.16]
* 111144543: serine/threonine-protein phosphatase 2A catalytic subunit beta isoform [K04382; EC 3.1.3.16]
* 111158999: TGF-beta receptor type-2 [K04388; EC 2.7.11.30]
* 111150819: tumor necrosis factor ligand superfamily member 6-like [K04389]
* 111150909: tumor necrosis factor ligand superfamily member 6 [K04389]
* 111144883: tumor necrosis factor receptor superfamily member 6 [K04390]
* 111141026: caspase-8 isoform X1 [K04398; EC 3.4.22.61]
* 111161210: dual specificity mitogen-activated protein kinase kinase 4 isoform X1 [K04430; EC 2.7.12.2]
* 111144860: mitogen-activated protein kinase 8 [K04440; EC 2.7.11.24]
* 111154016: mitogen-activated protein kinase 10 isoform X1 [K04440; EC 2.7.11.24]
* 111158897: mitogen-activated protein kinase 9 isoform X1 [K04440; EC 2.7.11.24]
* 111152183: mitogen-activated protein kinase 14 isoform X1 [K04441; EC 2.7.11.24]
* 111152267: mitogen-activated protein kinase 13 [K04441; EC 2.7.11.24]
* 111157625: mitogen-activated protein kinase 11 isoform X1 [K04441; EC 2.7.11.24]
* 111157628: mitogen-activated protein kinase 12 isoform X1 [K04441; EC 2.7.11.24]
* JUN (111143174): transcription factor AP-1 [K04448]
* 111148765: RAC-alpha serine/threonine-protein kinase isoform X1 [K04456; EC 2.7.11.1]
* 111150885: RAC-gamma serine/threonine-protein kinase isoform X1 [K04456; EC 2.7.11.1]
* 111161374: RAC-beta serine/threonine-protein kinase [K04456; EC 2.7.11.1]
* CHUK (111144921): inhibitor of nuclear factor kappa-B kinase subunit alpha isoform X1 [K04467; EC 2.7.11.10]
* SMAD2 (111142395): mothers against decapentaplegic homolog 2 [K04500]
* 111158456: interleukin-1 beta [K04519]
* 111157367: guanine nucleotide-binding protein G(o) subunit alpha [K04534]
* GNAI3 (111143343): guanine nucleotide-binding protein G(k) subunit alpha [K04630]
* 111143783: guanine nucleotide-binding protein G(i) subunit alpha-2 [K04630]
* 111155312: guanine nucleotide-binding protein G(i) subunit alpha-1 [K04630]
* 111141312: neuroendocrine secretory protein 55 [K04632]
* 111141614: LOW QUALITY PROTEIN: guanine nucleotide-binding protein G(s) subunit alpha isoforms XLas [K04632]
* 111142441: guanine nucleotide-binding protein G(olf) subunit alpha isoform X1 [K04633]
* 111153498: guanine nucleotide-binding protein G(q) subunit alpha [K04634]
* 111161857: guanine nucleotide-binding protein subunit alpha-11 [K04635]
* 111153499: guanine nucleotide-binding protein subunit alpha-14 [K04636]
* 111161743: guanine nucleotide-binding protein subunit alpha-15 [K04637]
* 111146071: TGF-beta receptor type-1 isoform X1 [K04674; EC 2.7.11.30]
* 111142126: interferon gamma [K04687]
* 111141134: CASP8 and FADD-like apoptosis regulator isoform X1 [K04724]
* MYD88 (111159049): myeloid differentiation primary response protein MyD88 [K04729]
* 111139109: interleukin-1 receptor-associated kinase 1 isoform X1 [K04730; EC 2.7.11.1]
* 111157836: interleukin-1 receptor-associated kinase 4 isoform X1 [K04733; EC 2.7.11.1]
* 111140276: NF-kappa-B inhibitor alpha [K04734]
* 111149956: transcription factor p65 [K04735]
* IFNGR1 (111147686): interferon gamma receptor 1 [K05132]
* 111155682: interferon gamma receptor 2 [K05133]
* 111147365: interleukin-6 isoform X1 [K05405]
* 111150468: interleukin-12 subunit alpha [K05406]
* 111151630: C-C motif chemokine 3 [K05408]
* 111151681: C-C motif chemokine 3-like [K05408]
* 111151720: regakine-1-like [K05408]
* 111156577: interferon beta [K05415]
* 111141150: interleukin-12 subunit beta [K05425]
* IL2 (111154869): interleukin-2 [K05429]
* 111151100: interleukin-10 [K05443]
* 111161725: toll-like receptor adapter molecule 1 [K05842]
* 111141432: 1-phosphatidylinositol 4,5-bisphosphate phosphodiesterase beta-1 [K05858; EC 3.1.4.11]
* 111141620: 1-phosphatidylinositol 4,5-bisphosphate phosphodiesterase beta-4 isoform X1 [K05858; EC 3.1.4.11]
* 111150005: 1-phosphatidylinositol 4,5-bisphosphate phosphodiesterase beta-3 isoform X1 [K05858; EC 3.1.4.11]
* 111162302: 1-phosphatidylinositol 4,5-bisphosphate phosphodiesterase beta-2 isoform X1 [K05858; EC 3.1.4.11]
* 111153823: T-cell surface glycoprotein CD3 delta chain [K06450]
* 111153962: T-cell surface glycoprotein CD3 epsilon chain [K06451]
* 111153842: T-cell surface glycoprotein CD3 gamma chain [K06452]
* 111150748: T-cell surface glycoprotein CD3 zeta chain isoform X1 [K06453]
* 111144397: inhibitor of nuclear factor kappa-B kinase subunit beta isoform X1 [K07209; EC 2.7.11.10]
* IKBKG (111139191): NF-kappa-B essential modulator [K07210]
* 111157054: adenylate cyclase type 1 [K08041; EC 4.6.1.1]
* 111162396: calreticulin [K08057]
* 111149115: interleukin-8 [K10030]
* 111154734: toll-like receptor 2 [K10159]
* 111146042: toll-like receptor 4 [K10160]
* 111143741: toll-like receptor 9 [K10161]
* 111148800: toll-like receptor 6 [K10169]
* 111151516: C-C motif chemokine 5 [K12499]
* 111151537: nitric oxide synthase, inducible isoform X1 [K13241; EC 1.14.13.39]
* 111161420: transforming growth factor beta-1 isoform X1 [K13375]
* 111151068: transforming growth factor beta-2 isoform X1 [K13376]
* 111148592: transforming growth factor beta-3 [K13377]
* 111151532: C-C motif chemokine 2 [K14624]
